A KEGG organism pathway
Organism: Paenilisteria weihenstephanensis (Prokaryotes > Bacteria > Bacilli > Paenilisteria)
Derived from the reference map by orthology, which does not show that the pathway is active here.

Genes:
UE46_07035: endonuclease III [K10773; EC 3.2.2.-, 4.2.99.18]
UE46_12610: uracil-DNA glycosylase [K03648; EC 3.2.2.27]
UE46_07760: uracil-DNA glycosylase [K03648; EC 3.2.2.27]
UE46_10535: DNA glycosylase [K03575; EC 3.2.2.31]
UE46_09650: 5-hydroxymethyluracil DNA glycosylase [K10563; EC 3.2.2.23, 4.2.99.18]
UE46_08195: 3-methyladenine DNA glycosylase [K01246; EC 3.2.2.20]
UE46_11535: exodeoxyribonuclease III [K01142; EC 3.1.11.2]
UE46_09000: endonuclease IV [K01151; EC 3.1.21.2]
UE46_09655: DNA polymerase I [K02335; EC 2.7.7.7]
UE46_09440: recombinase RecJ [K07462; EC 3.1.-.-]
ligA (UE46_11405): NAD-dependent DNA ligase LigA [K01972; EC 6.5.1.2]

This pathway is Base excision repair - Paenilisteria weihenstephanensis.
KEGG pathway lwi03410
Class: Genetic Information Processing > Replication and repair

Base excision repair (BER) is the predominant DNA damage repair pathway for the processing of small base lesions, derived from oxidation and alkylation damages. BER is normally defined as DNA repair initiated by lesion-specific DNA glycosylases and completed by either of the two sub-pathways: short-patch BER where only one nucleotide is replaced and long-patch BER where 2-13 nucleotides are replaced. Each sub-pathway of BER relies on the formation of protein complexes that assemble at the site of the DNA lesion and facilitate repair in a coordinated fashion. This process of complex formation appears to provide an increase in specificity and efficiency to the BER pathway, thereby facilitating the maintenance of genome integrity by preventing the accumulation of highly toxic repair intermediates.
